Organism: Aurantiacibacter luteus. Proteins placed by automatic annotation (unreviewed entries).

Sub-pathway: L-seryl-tRNA(Sec) from L-serine and tRNA(Sec)
Step 1 of 1: serine--tRNA ligase (EC 6.1.1.11). Genes: serS (AAW00_13110, A0A0G9MNU4)
  tRNA(Sec) + L-serine + ATP = L-seryl-tRNA(Sec) + AMP + diphosphate + H(+) [RHEA:42580]
  tRNA(Ser) + L-serine + ATP = L-seryl-tRNA(Ser) + AMP + diphosphate + H(+) [RHEA:12292]

Pathway: selenocysteinyl-tRNA(Sec) biosynthesis (aminoacyl-trna biosynthesis) in Aurantiacibacter luteus.
